A KEGG organism pathway
Organism: Planococcus shixiaomingii (Prokaryotes > Bacteria > Bacilli > Planococcus)
The steps and any description are KEGG's general ones. This genome's genes are matched to them by orthology.
Only part of this genome's gene assignments is listed here.

[Genes]
  pfkA (QWY21_07410): (GenBank) 6-phosphofructokinase [K00850; EC 2.7.1.11]
  QWY21_00170: RNA degradosome polyphosphate kinase [K00937; EC 2.7.4.1]
  pnp (QWY21_12575): (GenBank) polyribonucleotide nucleotidyltransferase [K00962; EC 2.7.7.8]
  eno (QWY21_06235): (GenBank) phosphopyruvate hydratase [K01689; EC 4.2.1.11]
  rho (QWY21_15640): transcription termination factor Rho [K03628]
  QWY21_12000: ATP-dependent DNA helicase RecQ [K03654; EC 5.6.2.4]
  recQ (QWY21_16975): (GenBank) DNA helicase RecQ [K03654; EC 5.6.2.4]
  hfq (QWY21_12440): host factor-I protein [K03666]
  dnaK (QWY21_08255): molecular chaperone DnaK [K04043]
  groL (QWY21_02930): (GenBank) chaperonin GroEL [K04077; EC 5.6.1.7]
  QWY21_02735: DEAD/DEAH box helicase [K05592; EC 5.6.2.7]
  QWY21_16935: DEAD/DEAH box helicase [K05592; EC 5.6.2.7]
  rnr (QWY21_06250): (GenBank) ribonuclease R [K12573; EC 3.1.13.1]
  rny (QWY21_12485): ribonucrease Y [K18682; EC 3.1.-.-]

Name of this pathway: RNA degradation - Planococcus shixiaomingii
KEGG pathway pshx03018
Class: Genetic Information Processing > Folding, sorting and degradation
